Pathway: Glyoxylate and dicarboxylate metabolism - Flavobacterium nackdongense
KEGG pathway fnk00630
Organism: Flavobacterium nackdongense (Prokaryotes > Bacteria > Bacteroidota > Flavobacterium)
Derived from the reference map by orthology, which does not show that the pathway is active here.
Class: Metabolism > Carbohydrate metabolism

## Glyoxylate cycle (module M00012, partly present)
(1) Acetyl-CoA + Oxaloacetate <=> Citrate. Citrate + CoA <=> Acetyl-CoA + H2O + Oxaloacetate (R00351, EC 2.3.3.1). Catalysed by citrate synthase: E1750_13550.
(2) Citrate <=> cis-Aconitate. Citrate <=> cis-Aconitate + H2O (R01325, EC 4.2.1.3). Catalysed by aconitate hydratase 2 / 2-methylisocitrate dehydratase: E1750_14670.
(3) cis-Aconitate <=> Isocitrate. Isocitrate <=> cis-Aconitate + H2O (R01900, EC 4.2.1.3). Catalysed by aconitate hydratase 2 / 2-methylisocitrate dehydratase: E1750_14670.
(4) Isocitrate => Glyoxylate. Reaction R00479. No gene is listed for this step.
(5) Acetyl-CoA + Glyoxylate => (S)-Malate. Reaction R00472 or R00473 then R10612. No gene is listed for this step.
(6) (S)-Malate <=> Oxaloacetate. (S)-Malate + NAD+ <=> Oxaloacetate + NADH + H+ (R00342, EC 1.1.1.37). Catalysed by malate dehydrogenase: mdh (E1750_15165).

## Propanoyl-CoA metabolism, propanoyl-CoA => succinyl-CoA (module M00741, partly present)
(1) Propanoyl-CoA => (S)-Methylmalonyl-CoA. ATP + Propanoyl-CoA + HCO3- <=> ADP + Orthophosphate + (S)-Methylmalonyl-CoA (R01859, EC 6.4.1.3). Catalysed by propionyl-CoA carboxylase beta subunit: E1750_05670.
(2) (S)-Methylmalonyl-CoA => (R)-Methylmalonyl-CoA. (R)-Methylmalonyl-CoA <=> (S)-Methylmalonyl-CoA (R02765, EC 5.1.99.1). Catalysed by methylmalonyl-CoA/ethylmalonyl-CoA epimerase: mce (E1750_09785).
(3) (R)-Methylmalonyl-CoA <=> Succinyl-CoA (R00833, EC 5.4.99.2). Catalysed by methylmalonyl-CoA mutase: scpA (E1750_14120), E1750_14130.

## Further reactions
- Acetyl-CoA => Acetoacetyl-CoA. 2 Acetyl-CoA <=> CoA + Acetoacetyl-CoA (R00238, EC 2.3.1.9). Catalysed by acetyl-CoA C-acetyltransferase: E1750_16305.
- (2S)-Ethylmalonyl-CoA <=> (2R)-Ethylmalonyl-CoA (R09979, EC 5.1.99.1). Catalysed by methylmalonyl-CoA/ethylmalonyl-CoA epimerase: mce.
- Glycine => L-Serine. 5,10-Methylenetetrahydrofolate + Glycine + H2O <=> Tetrahydrofolate + L-Serine (R00945, EC 2.1.2.1). Catalysed by glycine hydroxymethyltransferase: E1750_04215.
- Glycine => Ammonia. Glycine + Tetrahydrofolate + NAD+ <=> 5,10-Methylenetetrahydrofolate + Ammonia + CO2 + NADH + H+ (R01221, EC 1.4.1.27). Catalysed by glycine cleavage system P protein (glycine dehydrogenase): gcvP (E1750_14340); dihydrolipoyl dehydrogenase: lpdA (E1750_00475), lpdA (E1750_03695); glycine cleavage system T protein (aminomethyltransferase): gcvT (E1750_04885); glycine cleavage system H protein: gcvH (E1750_08590).
- L-Glutamate => L-Glutamine. ATP + L-Glutamate + Ammonia <=> ADP + Orthophosphate + L-Glutamine (R00253, EC 6.3.1.2). Catalysed by glutamine synthetase: E1750_15340, E1750_15345.
- Acetate => Acetyl-CoA. ATP + Acetate + CoA <=> AMP + Diphosphate + Acetyl-CoA (R00235, EC 6.2.1.1). Catalysed by acetyl-CoA synthetase: acs (E1750_08905).
- 4-Hydroxy-2-oxoglutarate <=> Pyruvate + Glyoxylate (R00470, EC 4.1.3.42). Catalysed by 2-dehydro-3-deoxyphosphogluconate aldolase / (4S)-4-hydroxy-2-oxoglutarate aldolase: E1750_16745.
- N-Formylderivatives => Formate. 10-Formyltetrahydrofolate + H2O <=> Formate + Tetrahydrofolate (R00944, EC 3.5.1.10). Catalysed by formyltetrahydrofolate deformylase: purU (E1750_15315).

## Compounds on the reference map, across all species
Oxygen; CO2; Ammonia; Pyruvate; Acetyl-CoA; L-Glutamate; 2-Oxoglutarate; Hydrogen peroxide; Acetate; Oxaloacetate; Glycine; Succinate; Glyoxylate; Formate; L-Glutamine; L-Serine; Succinyl-CoA; Propanoyl-CoA; Glycerone phosphate; Butanoyl-CoA; (S)-Malate; Citrate; Glycolate; Hydroxypyruvate; 3-Phospho-D-glycerate; Oxalate; D-Glycerate; Glycolaldehyde; Isocitrate; Oxalyl-CoA; Acetoacetyl-CoA; cis-Aconitate; meso-Tartaric acid; 2-Phospho-D-glycerate; (S)-Methylmalonyl-CoA; Formyl-CoA; Crotonoyl-CoA; Pentanoyl-CoA; (R,R)-Tartaric acid; Dihydroxyfumarate; 2-Phosphoglycolate; 4-Hydroxy-2-oxoglutarate; 2-Hydroxy-3-oxopropanoate; D-Ribulose 1,5-bisphosphate; (R)-Methylmalonyl-CoA; Ethylene glycol; Mesaconate; 3-Ethylmalate; 3-Oxalomalate; 3-Propylmalate; Formyl phosphate; 2-Hydroxy-3-oxoadipate; 2-Hydroxy-3-oxosuccinate; trans-2,3-Epoxysuccinate; (R)-3-Hydroxybutanoyl-CoA; L-threo-3-Methylaspartate; L-Malyl-CoA; L-erythro-3-Methylmalyl-CoA; 2-Methylfumaryl-CoA; N-Formylderivatives; (2S)-Ethylmalonyl-CoA; (2S)-Methylsuccinyl-CoA; (2R)-Ethylmalonyl-CoA; D-Ribulose 1-phosphate

## Modules complete in this genome
- Glycine cleavage system (M00621)

## Related pathways
- Glycolysis / Gluconeogenesis; Citrate cycle (TCA cycle); Pentose phosphate pathway; Ascorbate and aldarate metabolism; Fatty acid degradation; Purine metabolism; Alanine, aspartate and glutamate metabolism; Glycine, serine and threonine metabolism; Pyruvate metabolism; Carbon fixation by Calvin cycle; Vitamin B6 metabolism; Nitrogen metabolism
